Phosphatidylethanolamine biosynthesis in Bipolaris victoriae FI3

Class: Phospholipid metabolism. Proteins placed by automatic annotation (unreviewed entries).

Sub-pathway: phosphatidylethanolamine from CDP-diacylglycerol
Step 1 of 2: CDP-diacylglycerol--serine O-phosphatidyltransferase (EC 2.7.8.8). Genes: COCVIDRAFT_102041 (W7ECV4)
  a CDP-1,2-diacyl-sn-glycerol + L-serine = a 1,2-diacyl-sn-glycero-3-phospho-L-serine + CMP + H(+) [RHEA:16913]
Step 2 of 2: phosphatidylserine decarboxylase (EC 4.1.1.65). Genes: PSD1 (COCVIDRAFT_40568, W7ED74), PSD2 (COCVIDRAFT_100934, W7EKI2)
  a 1,2-diacyl-sn-glycero-3-phospho-L-serine + H(+) = a 1,2-diacyl-sn-glycero-3-phosphoethanolamine + CO2 [RHEA:20828]

Not placed at a step:
Other members. Genes: COCVIDRAFT_34170 (W7ET49)
